EMBL GEMs Sphingobium chlorophenolicum L 1: Cofactor and Prosthetic Group Biosynthesis
Organism: Sphingobium chlorophenolicum L 1
134 reactions and 101 genes.
The model file names no subsystems; reactions are grouped by the subsystem or pathway that their identifiers have in BiGG, VMH, KEGG or MetaCyc, so a group may be only a fragment of its pathway.

1. 4-amino-4-deoxychorismate synthase (ADCS), EC 2.6.1.85
   Chorismate + L-Glutamine => 4-amino-4-deoxychorismate + L-Glutamate  (cytosol)
   Genes: WP_013847506.1

2. 4-aminobenzoate synthase (ADCL), EC 4.1.3.38
   4-amino-4-deoxychorismate => 4-Aminobenzoate + H+ + Pyruvate  (cytosol)
   Genes: WP_013846293.1 or WP_013847505.1 or WP_013847506.1

3. Dihydropteroate synthase (DHPS2), EC 2.5.1.15
   4-Aminobenzoate + 6-hydroxymethyl-dihydropterin pyrophosphate => Dihydropteroate + Diphosphate  (cytosol)
   Genes: WP_013847400.1

4. Dihydrofolate synthase (DHFS), EC 6.3.2.17
   ATP + Dihydropteroate + L-Glutamate => ADP + 7,8-Dihydrofolate + H+ + Phosphate  (cytosol)
   Genes: WP_013846624.1

5. Dihydrofolate reductase (DHFR), EC 1.5.1.3
   7,8-Dihydrofolate + H+ + NADPH <=> NADP+ + 5,6,7,8-Tetrahydrofolate  (cytosol)
   Genes: WP_013847029.1 or WP_013847083.1

6. 1-deoxy-D-xylulose 5-phosphate synthase (DXPS), EC 2.2.1.7
   Glyceraldehyde 3-phosphate + H+ + Pyruvate => CO2 + 1-deoxy-D-xylulose 5-phosphate  (cytosol)

7. 1-deoxy-D-xylulose reductoisomerase (DXPRIi), EC 1.1.1.267
   1-deoxy-D-xylulose 5-phosphate + H+ + NADPH => 2-C-methyl-D-erythritol 4-phosphate + NADP+  (cytosol)
   Genes: WP_013847283.1

8. 2-C-methyl-D-erythritol 4-phosphate cytidylyltransferase (MEPCT), EC 2.7.7.60
   2-C-methyl-D-erythritol 4-phosphate + CTP + H+ => 4-(cytidine 5'-diphospho)-2-C-methyl-D-erythritol + Diphosphate  (cytosol)
   Genes: WP_081465156.1

9. 4-(cytidine 5'-diphospho)-2-C-methyl-D-erythritol kinase (CDPMEK), EC 2.7.1.148
   4-(cytidine 5'-diphospho)-2-C-methyl-D-erythritol + ATP => 2-phospho-4-(cytidine 5'-diphospho)-2-C-methyl-D-erythritol + ADP + H+  (cytosol)
   Genes: WP_013846746.1

10. 2-C-methyl-D-erythritol 2,4-cyclodiphosphate synthase (MECDPS), EC 4.6.1.12
   2-phospho-4-(cytidine 5'-diphospho)-2-C-methyl-D-erythritol => 2-C-methyl-D-erythritol 2,4-cyclodiphosphate + CMP  (cytosol)
   Genes: WP_081465156.1

11. 2C-methyl-D-erythritol 2,4 cyclodiphosphate dehydratase (MECDPDH2)
   2-C-methyl-D-erythritol 2,4-cyclodiphosphate + NADH => 1-hydroxy-2-methyl-2-(E)-butenyl 4-diphosphate + H2O + NAD+  (cytosol)
   Genes: WP_013848121.1

12. 1-hydroxy-2-methyl-2-(E)-butenyl 4-diphosphate reductase (dmpp) (DMPPS), EC 1.17.1.2
   H+ + 1-hydroxy-2-methyl-2-(E)-butenyl 4-diphosphate + NADH => Dimethylallyl diphosphate + H2O + NAD+  (cytosol)
   Genes: WP_013846609.1 or WP_013847397.1

13. Dimethylallyltranstransferase (DMATT), EC 2.5.1.1
   Dimethylallyl diphosphate + Isopentenyl diphosphate => Geranyl diphosphate + Diphosphate  (cytosol)
   Genes: WP_013847259.1 or WP_041390811.1

14. Geranyltranstransferase (GRTT), EC 2.5.1.10
   Geranyl diphosphate + Isopentenyl diphosphate => Farnesyl diphosphate + Diphosphate  (cytosol)
   Genes: WP_013847259.1 or WP_013847866.1 or WP_041390811.1

15. Heme O synthase (HEMEOS), EC 2.5.1.-
   Farnesyl diphosphate + H2O + Protoheme => Heme O + Diphosphate  (cytosol)
   Genes: WP_013848352.1

16. Octaprenyl pyrophosphate synthase (OCTDPS), EC 2.5.1.90
   Farnesyl diphosphate + 5 Isopentenyl diphosphate => All-trans-Octaprenyl diphosphate + 5 Diphosphate  (cytosol)
   Genes: WP_041390811.1

17. 1,4-dihydroxy-2-naphthoate octaprenyltransferase (DHNAOT)
   1,4-Dihydroxy-2-naphthoate + All-trans-Octaprenyl diphosphate => 2-Demethylmenaquinone 8 + CO2 + H+ + Diphosphate  (cytosol)

18. S-adenosylmethione:2-demethylmenaquinone methyltransferase (AMMQT8_2)
   2-Demethylmenaquinone 8 + S-Adenosyl-L-methionine => S-Adenosyl-L-homocysteine + H+ + Menaquinone 8  (cytosol)
   Genes: WP_013848781.1

19. L-aspartate oxidase (ASPO4)
   L-Aspartate + Menaquinone 8 => H+ + Iminoaspartate + Menaquinol 8  (cytosol)
   Genes: WP_013848685.1

20. Quinolinate synthase (QULNS), EC 2.5.1.72
   Dihydroxyacetone phosphate + Iminoaspartate => 2 H2O + Phosphate + Quinolinate  (cytosol)
   Genes: WP_013847650.1

21. Nicotinate-nucleotide diphosphorylase (carboxylating) (NNDPR), EC 2.4.2.19
   2 H+ + 5-Phospho-alpha-D-ribose 1-diphosphate + Quinolinate => CO2 + Nicotinate D-ribonucleotide + Diphosphate  (cytosol)
   Genes: WP_013847649.1

22. Hydroxybenzoate octaprenyltransferase (HBZOPT), EC 2.5.1.39
   4-Hydroxybenzoate + All-trans-Octaprenyl diphosphate => 3-Octaprenyl-4-hydroxybenzoate + Diphosphate  (cytosol)
   Genes: WP_013847992.1

23. Octaprenyl-hydroxybenzoate decarboxylase (OPHBDC), EC 4.1.1.98
   3-Octaprenyl-4-hydroxybenzoate + H+ => 2-Octaprenylphenol + CO2  (cytosol)

24. 2-Octaprenylphenol hydroxylase (OPHHX)
   2-Octaprenylphenol + 0.5 O2 => 2-Octaprenyl-6-hydroxyphenol  (cytosol)
   Genes: WP_013848780.1

25. Undecaprenyl diphosphate synthase (UDCPDPS), EC 2.5.1, 2.5.1.31, 2.5.1.
   Farnesyl diphosphate + 8 Isopentenyl diphosphate => 8 Diphosphate + Undecaprenyl diphosphate  (cytosol)
   Genes: WP_013847285.1

26. 1-hydroxy-2-methyl-2-(E)-butenyl 4-diphosphate reductase (ipdp) (IPDPS), EC 1.17.1.2
   H+ + 1-hydroxy-2-methyl-2-(E)-butenyl 4-diphosphate + NADH => H2O + Isopentenyl diphosphate + NAD+  (cytosol)
   Genes: WP_013846609.1 or WP_013847397.1

27. Pyridoxine 5'-phosphate synthase (PDX5PS)
   1-deoxy-D-xylulose 5-phosphate + NAD+ + O-Phospho-4-hydroxy-L-threonine => CO2 + H+ + 2 H2O + NADH + Pyridoxine 5'-phosphate + Phosphate  (cytosol)

28. Pyridoxine 5'-phosphate oxidase (PDX5POi), EC 1.4.3.5
   O2 + Pyridoxine 5'-phosphate => Hydrogen peroxide + Pyridoxal 5'-phosphate  (cytosol)
   Genes: WP_013847882.1

29. D-alanine transaminase (ALATA_D2)
   D-Alanine + Pyridoxal 5'-phosphate => Pyridoxamine 5'-phosphate + Pyruvate  (cytosol)
   Genes: WP_013846587.1

30. Pyridoxamine 5'-phosphate oxidase (PYAM5PO), EC 1.4.3.5
   H2O + O2 + Pyridoxamine 5'-phosphate => Hydrogen peroxide + Ammonium + Pyridoxal 5'-phosphate  (cytosol)
   Genes: WP_013847882.1

31. Alanine transaminase (ALATA_L2)
   L-Alanine + Pyridoxal 5'-phosphate => Pyridoxamine 5'-phosphate + Pyruvate  (cytosol)
   Genes: WP_013846587.1

32. Thiazole phosphate synthesis (THZPSN)
   ATP + L-Cysteine + 1-deoxy-D-xylulose 5-phosphate + L-Tyrosine => 4-Methyl-5-(2-phosphoethyl)-thiazole + L-Alanine + AMP + CO2 + H+ + H2O + Diphosphate + 4-Hydroxy-benzyl alcohol  (cytosol)
   Genes: WP_013848287.1

33. Thiamine-phosphate diphosphorylase (TMPPP), EC 2.5.1.3
   2-Methyl-4-amino-5-hydroxymethylpyrimidine diphosphate + 4-Methyl-5-(2-phosphoethyl)-thiazole + H+ => Diphosphate + Thiamin monophosphate  (cytosol)
   Genes: WP_013847416.1 or WP_013848144.1

34. Thiamine-phosphate kinase (TMPK), EC 2.7.4.16
   ATP + Thiamin monophosphate => ADP + Thiamine diphosphate  (cytosol)
   Genes: WP_013848287.1

35. Acidphosphatase (THMDP), EC 3.1.3.2
   2 H2O + Thiamine diphosphate => H+ + 2 Phosphate + Thiamin  (cytosol)

36. Thiazole phosphate synthesis (THZPSN3)
   ATP + Dehydroglycine + 1-deoxy-D-xylulose 5-phosphate + H+ + IscS with bound sulfur + NADPH => 4-Methyl-5-(2-phosphoethyl)-thiazole + AMP + CO2 + 2 H2O + IscS sulfur acceptor protein + NADP+ + Diphosphate  (cytosol)

37. ISC Cysteine desulfuration (ICYSDS)
   L-Cysteine + IscS sulfur acceptor protein => L-Alanine + IscS with bound sulfur  (cytosol)
   Genes: WP_013846592.1

38. MoaD sulfuration (nadh, assumed) (MOADSUx)
   IscS with bound sulfur + MoaD Protein with bound AMP + NADH => AMP + IscS sulfur acceptor protein + MoaD Protein with thiocarboxylate + NAD+  (cytosol)
   Genes: WP_013846592.1 and WP_013847068.1

39. Molybdopterin synthase (MPTS)
   Cyclic pyranopterin monophosphate + Cu2+ + 2 MoaD Protein with thiocarboxylate => 5 H+ + 2 MoaD Protein with carboxylate + Molybdopterin  (cytosol)
   Genes: WP_013847067.1 and WP_013847068.1

40. Molybdopterin synthase sulfurylase (MPTSS)
   ATP + H+ + MoaD Protein with carboxylate => MoaD Protein with bound AMP + Diphosphate  (cytosol)

41. Molybdopterin adenylyltransferase (MPTAT), EC 2.7.7.75
   ATP + H+ + Molybdopterin => Adenylated molybdopterin + Diphosphate  (cytosol)
   Genes: WP_013846751.1

42. Bis-molybdenum cofactor synthase (BMOCOS)
   Molybdenum cofactor + Adenylated molybdopterin => AMP + Bis-molybdenum cofactor + Cu2+  (cytosol)
   Genes: WP_013847688.1

43. Bis-molybdopterin guanine dinucleotide synthase (single GDP) (BMOGDS1)
   Bis-molybdenum cofactor + GTP + H+ => Bis-molybdopterin mono-guanine dinucleotide + Diphosphate  (cytosol)
   Genes: WP_013847663.1

44. Bis-molybdopterin guanine dinucleotide synthase (BMOGDS2)
   Bis-molybdopterin mono-guanine dinucleotide + GTP + H+ => Bis-molybdopterin guanine dinucleotide + Diphosphate  (cytosol)
   Genes: WP_013847663.1

45. Molybdenum cofactor synthase (MOCOS)
   2 H+ + Molybdate + Adenylated molybdopterin => AMP + Cu2+ + H2O + Molybdenum cofactor  (cytosol)
   Genes: WP_013847688.1

46. Gamma-glutamylcysteine synthetase (GLUCYS), EC 6.3.2.2
   ATP + L-Cysteine + L-Glutamate => ADP + Gamma-L-Glutamyl-L-cysteine + H+ + Phosphate  (cytosol)

47. Glutathione synthetase (GTHS), EC 6.3.2.3
   ATP + Gamma-L-Glutamyl-L-cysteine + Glycine => ADP + Reduced glutathione + H+ + Phosphate  (cytosol)
   Genes: WP_013847655.1

48. Formaldehyde glutathione ligase (spontaneous) (FALGTHLs), EC 4.4.1.22
   Formaldehyde + Reduced glutathione <=> Hydroxymethylglutathione  (cytosol)
   Genes: none (spontaneous)

49. Formaldehyde dehydrogenase (FALDH2), EC 1.1.1, 1.1.1.284
   Hydroxymethylglutathione + NAD+ <=> S-Formylglutathione + H+ + NADH  (cytosol)
   Genes: WP_013849307.1

50. S-Formylglutathione hydralase (SFGTHi), EC 3.1.2.12
   S-Formylglutathione + H2O => Formate + Reduced glutathione + H+  (cytosol)
   Genes: WP_013849306.1

51. Glutathione oxidoreductase (GTHOr), EC 1.8.1.7
   Oxidized glutathione + H+ + NADPH <=> 2 Reduced glutathione + NADP+  (cytosol)
   Genes: WP_013846727.1

52. Glutamyl-tRNA synthetase (GLUTRS), EC 6.1.1.24
   ATP + L-Glutamate + TRNA (Glu) => AMP + L-Glutamyl-tRNA(Glu) + Diphosphate  (cytosol)
   Genes: WP_013847693.1 or WP_013848236.1

53. Glutamyl-tRNA reductase (GLUTRR), EC 1.2.1.70
   L-Glutamyl-tRNA(Glu) + H+ + NADPH => L-Glutamate 1-semialdehyde + NADP+ + TRNA (Glu)  (cytosol)

54. Glutamate-1-semialdehyde aminotransferase (G1SAT), EC 5.4.3.8
   L-Glutamate 1-semialdehyde <=> 5-Amino-4-oxopentanoate  (cytosol)

55. Porphobilinogen synthase (PPBNGS), EC 4.2.1.24
   2 5-Amino-4-oxopentanoate => H+ + 2 H2O + Porphobilinogen  (cytosol)
   Genes: WP_013847047.1

56. Hydroxymethylbilane synthase (HMBS), EC 4.3.1.8
   H2O + 4 Porphobilinogen => Hydroxymethylbilane + 4 Ammonium  (cytosol)
   Genes: WP_013848232.1

57. Uroporphyrinogen-III synthase (UPP3S), EC 4.2.1.75
   Hydroxymethylbilane => H2O + Uroporphyrinogen III  (cytosol)

58. Uroporphyrinogen methyltransferase (UPP3MT), EC 2.1.1.107
   2 S-Adenosyl-L-methionine + Uroporphyrinogen III => 2 S-Adenosyl-L-homocysteine + Dihydrosirohydrochlorin + H+  (cytosol)
   Genes: WP_013846249.1 or WP_013847657.1 or WP_013847664.1

59. Sirohydrochlorin dehydrogenase (NAD) (SHCHD2), EC 1.3.1.76
   Dihydrosirohydrochlorin + NAD+ => H+ + NADH + Sirohydrochlorin  (cytosol)
   Genes: WP_013846249.1 or WP_013847657.1

60. Sirohydrochlorin ferrochelatase (SHCHF), EC 4.99.1.4
   Fe2+ + Sirohydrochlorin => 3 H+ + Siroheme  (cytosol)
   Genes: WP_013846249.1 or WP_013847657.1

61. SHCHD3
   Dihydrosirohydrochlorin + NAD+ => H+ + NADH + Sirohydrochlorin 2  (cytosol)
   Genes: WP_013847657.1

62. Uroporphyrinogen decarboxylase (uroporphyrinogen III) (UPPDC1), EC 4.1.1.37
   4 H+ + Uroporphyrinogen III => 4 CO2 + Coproporphyrinogen III  (cytosol)
   Genes: WP_013848128.1

63. Coproporphyrinogen oxidase (O2 required) (CPPPGO), EC 1.3.3.3
   Coproporphyrinogen III + 2 H+ + O2 => 2 CO2 + 2 H2O + Protoporphyrinogen IX  (cytosol)
   Genes: WP_013848554.1 or WP_013848721.1

64. Protoporphyrinogen oxidase (aerobic) (PPPGO), EC 1.3.3.4
   1.5 O2 + Protoporphyrinogen IX => 3 H2O + Protoporphyrin  (cytosol)
   Genes: WP_013848127.1 or WP_041390892.1

65. Ferrochelatase (FCLT), EC 4.99.1.1
   Fe2+ + Protoporphyrin => 2 H+ + Protoheme  (cytosol)
   Genes: WP_041391209.1

66. Oxygen Independent coproporphyrinogen-III oxidase (CPPPGO2), EC 1.3.99.22
   2 S-Adenosyl-L-methionine + Coproporphyrinogen III => 2 CO2 + 2 5'-Deoxyadenosine + 2 L-Methionine + Protoporphyrinogen IX  (cytosol)
   Genes: WP_013848721.1 or WP_013849210.1

67. 5'-deoxyadenosine nuclosidase (5DOAN)
   5'-Deoxyadenosine + H2O => 5'-deoxyribose + Adenine  (cytosol)
   Genes: WP_041390923.1

68. O-Phospho-4-hydroxy-L-threonine:2-oxoglutarate aminotransferase (OHPBAT), EC 2.6.1.52
   L-Glutamate + 2-Oxo-3-hydroxy-4-phosphobutanoate <=> 2-Oxoglutarate + O-Phospho-4-hydroxy-L-threonine  (cytosol)

69. 4-Hydroxy-L-threonine synthase (4HTHRS), EC 4.2.3.1
   H2O + O-Phospho-4-hydroxy-L-threonine => 4-Hydroxy-L-threonine + Phosphate  (cytosol)
   Genes: WP_013848358.1

70. 4-Hydroxy-L-threonine kinase (4HTHRK), EC 2.7.1
   4-Hydroxy-L-threonine + ATP => ADP + H+ + O-Phospho-4-hydroxy-L-threonine  (cytosol)

71. S-adenosylmethione:2-demthylmenaquinole methyltransferase (menaquinone 8) (AMMQLT8), EC 2.1.1.163
   2-Demethylmenaquinol 8 + S-Adenosyl-L-methionine => S-Adenosyl-L-homocysteine + H+ + Menaquinol 8  (cytosol)
   Genes: WP_013848781.1

72. 4-amino-2-methyl-5-phosphomethylpyrimidine synthetase (AMPMS)
   5-amino-1-(5-phospho-D-ribosyl)imidazole + H2O => 4-Amino-2-methyl-5-phosphomethylpyrimidine + 2 Formate + 4 H+  (cytosol)
   Genes: WP_013847926.1

73. Phosphomethylpyrimidine kinase (PMPK), EC 2.7.4.7
   4-Amino-2-methyl-5-phosphomethylpyrimidine + ATP => 2-Methyl-4-amino-5-hydroxymethylpyrimidine diphosphate + ADP  (cytosol)
   Genes: WP_013847416.1

74. 4-amino-2-methyl-5-phosphomethylpyrimidine synthetase (AMPMS2)
   5-amino-1-(5-phospho-D-ribosyl)imidazole + H2O + NAD+ => 4-Amino-2-methyl-5-phosphomethylpyrimidine + 2 Formate + 3 H+ + NADH  (cytosol)
   Genes: WP_013847926.1

75. Aspartate 1-decarboxylase (ASP1DC), EC 4.1.1.15
   L-Aspartate + H+ => Beta-Alanine + CO2  (cytosol)

76. Pantothenate synthase (PANTS), EC 6.3.2.1
   Beta-Alanine + ATP + (R)-Pantoate => AMP + H+ + (R)-Pantothenate + Diphosphate  (cytosol)
   Genes: WP_013848126.1

77. Pantothenate kinase (PNTK), EC 2.7.1.33
   ATP + (R)-Pantothenate => D-4'-Phosphopantothenate + ADP + H+  (cytosol)
   Genes: WP_013847124.1

78. Phosphopantothenate-cysteine ligase (PPNCL2), EC 6.3.2.5
   D-4'-Phosphopantothenate + CTP + L-Cysteine => N-((R)-4-Phosphopantothenoyl)-L-cysteine + CMP + H+ + Diphosphate  (cytosol)
   Genes: WP_013847544.1

79. Phosphopantothenoylcysteine decarboxylase (PPCDC), EC 4.1.1.36
   N-((R)-4-Phosphopantothenoyl)-L-cysteine + H+ => CO2 + Pantetheine 4'-phosphate  (cytosol)
   Genes: WP_013847544.1

80. Pantetheine-phosphate adenylyltransferase (PTPATi), EC 2.7.7.3
   ATP + H+ + Pantetheine 4'-phosphate => Dephospho-CoA + Diphosphate  (cytosol)
   Genes: WP_013847258.1

81. Dephospho-CoA kinase (DPCOAK), EC 2.7.1.24
   ATP + Dephospho-CoA => ADP + CoA + H+  (cytosol)
   Genes: WP_013848132.1

82. L-aspartate oxidase (ASPO3)
   L-Aspartate + Ubiquinone-8 => H+ + Iminoaspartate + Ubiquinol-8  (cytosol)
   Genes: WP_013848685.1

83. L-aspartate oxidase (ASPO5), EC 1.5.99
   L-Aspartate + Fumarate => H+ + Iminoaspartate + Succinate  (cytosol)
   Genes: WP_013848685.1

84. L-aspartate oxidase (ASPO6), EC 1.4.3.16
   L-Aspartate + O2 => H+ + Hydrogen peroxide + Iminoaspartate  (cytosol)
   Genes: WP_013848685.1

85. Biotin synthase (ala-L producing) (BTS2)
   L-Cysteine + Dethiobiotin => L-Alanine + Biotin + 2 H+  (cytosol)
   Genes: WP_013846721.1

86. Biotin synthase (BTS3r), EC 2.8.1.6
   Dethiobiotin + 2 Sulfur <=> Biotin + Hydrogen sulfide  (cytosol)

87. Biotin synthase (BTS4), EC 2.8.1.6
   S-Adenosyl-L-methionine + Dethiobiotin + Sulfur => Biotin + 5'-Deoxyadenosine + H+ + L-Methionine  (cytosol)
   Genes: WP_013846721.1

88. Cyclic pyranopterin monophosphate synthase (CPMPS), EC 4.1.99.18
   GTP + H2O => Cyclic pyranopterin monophosphate + Diphosphate  (cytosol)

89. 3,4-Dihydroxy-2-butanone-4-phosphate synthase (DB4PS), EC 4.1.99.12
   D-Ribulose 5-phosphate => 3,4-dihydroxy-2-butanone 4-phosphate + Formate + H+  (cytosol)
   Genes: WP_013848114.1 or WP_013848913.1

90. Riboflavin synthase (RBFSa), EC 2.5.1.78
   4-(1-D-Ribitylamino)-5-aminouracil + 3,4-dihydroxy-2-butanone 4-phosphate => 6,7-Dimethyl-8-(1-D-ribityl)lumazine + 2 H2O + Phosphate  (cytosol)
   Genes: WP_013848271.1 or (WP_013848271.1 and WP_013848273.1)

91. Riboflavin synthase (RBFSb), EC 2.5.1.9
   2 6,7-Dimethyl-8-(1-D-ribityl)lumazine => 4-(1-D-Ribitylamino)-5-aminouracil + Riboflavin  (cytosol)
   Genes: WP_013848271.1 or WP_013848273.1 or (WP_013848271.1 and WP_013848273.1)

92. Riboflavin kinase (RBFK), EC 2.7.1.26
   ATP + Riboflavin => ADP + FMN + H+  (cytosol)
   Genes: WP_013847082.1 or WP_013849317.1

93. FMN adenylyltransferase (FMNAT), EC 2.7.7.2
   ATP + FMN + H+ => FAD + Diphosphate  (cytosol)
   Genes: WP_013847082.1

94. FMN reductase (FMNRx), EC 1.5.1.42
   FMN + H+ + NADH => Reduced FMN + NAD+  (cytosol)
   Genes: WP_013849373.1

95. Erythrose 4-phosphate dehydrogenase (E4PD), EC 1.2.1.72
   D-Erythrose 4-phosphate + H2O + NAD+ <=> 4-Phospho-D-erythronate + 2 H+ + NADH  (cytosol)
   Genes: WP_013847147.1

96. Erythronate 4-phosphate (4per) dehydrogenase (PERD), EC 1.1.1.290
   4-Phospho-D-erythronate + NAD+ <=> H+ + NADH + 2-Oxo-3-hydroxy-4-phosphobutanoate  (cytosol)

97. GDP diphosphokinase (GDPDPK), EC 2.7.6.5
   ATP + GDP => AMP + H+ + Guanosine 3',5'-bis(diphosphate)  (cytosol)
   Genes: WP_013848668.1

98. Guanosine-3',5'-bis(diphosphate) 3'-diphosphatase (PPGPPDP), EC 3.1.7.2
   H2O + Guanosine 3',5'-bis(diphosphate) => GDP + Diphosphate  (cytosol)
   Genes: WP_013848668.1

99. Glutathione hydralase (periplasmic) (GTHRDHpp), EC 3.4.19, 3.4.19.13
   Reduced glutathione + H2O => Cys-Gly + L-Glutamate  (periplasm)
   Genes: WP_013849774.1

100. GTP cyclohydrolase I (GTPCI), EC 3.5.4.16
   GTP + H2O => 2-Amino-4-hydroxy-6-(erythro-1,2,3-trihydroxypropyl)dihydropteridine triphosphate + Formate + H+  (cytosol)
   Genes: WP_013847030.1 or WP_041390505.1

101. Dihydroneopterin triphosphate pyrophosphatase (DNTPPA), EC 3.6.1.67
   2-Amino-4-hydroxy-6-(erythro-1,2,3-trihydroxypropyl)dihydropteridine triphosphate + H2O => Dihydroneopterin monophosphate + H+ + Diphosphate  (cytosol)
   Genes: WP_004212886.1 or WP_013846770.1 or WP_013847874.1 or WP_013849232.1

102. Dihydroneopterin monophosphate dephosphorylase (DNMPPA), EC 3.6.1.-
   Dihydroneopterin monophosphate + H2O => Dihydroneopterin + Phosphate  (cytosol)
   Genes: WP_004212886.1 or WP_013846770.1 or WP_013847874.1 or WP_013849232.1

103. Dihydroneopterin aldolase reversible (DHNPA2r), EC 4.1.2.25
   Dihydroneopterin <=> 6-hydroxymethyl dihydropterin + Glycolaldehyde  (cytosol)
   Genes: WP_013846052.1

104. 6-hydroxymethyl-dihydropterin pyrophosphokinase (HPPK2), EC 2.7.6.3
   6-hydroxymethyl dihydropterin + ATP => 6-hydroxymethyl-dihydropterin pyrophosphate + AMP + H+  (cytosol)
   Genes: WP_013846577.1

105. GTP cyclohydrolase II (25drapp) (GTPCII2), EC 3.5.4.25
   GTP + 3 H2O => 2,5-Diamino-6-(ribosylamino)-4-(3H)-pyrimidinone 5'-phosphate + Formate + 2 H+ + Diphosphate  (cytosol)
   Genes: WP_013848114.1 or WP_013848913.1

106. Diaminohydroxyphosphoribosylaminopryrimidine deaminase (25drapp) (DHPPDA2), EC 3.5.4.26
   2,5-Diamino-6-(ribosylamino)-4-(3H)-pyrimidinone 5'-phosphate + H+ + H2O => 5-Amino-6-(5'-phosphoribosylamino)uracil + Ammonium  (cytosol)
   Genes: WP_013848274.1

107. 5-amino-6-(5-phosphoribosylamino)uracil reductase (APRAUR), EC 1.1.1.193
   5-Amino-6-(5'-phosphoribosylamino)uracil + H+ + NADPH => 5-Amino-6-(5'-phosphoribitylamino)uracil + NADP+  (cytosol)
   Genes: WP_013848274.1

108. Pyrimidine phosphatase (PMDPHT), EC 3.1.3.-
   5-Amino-6-(5'-phosphoribitylamino)uracil + H2O => 4-(1-D-Ribitylamino)-5-aminouracil + Phosphate  (cytosol)

109. GTP diphosphokinase (GTPDPK), EC 2.7.6.5
   ATP + GTP => AMP + Guanosine 3'-diphosphate 5'-triphosphate + H+  (cytosol)
   Genes: WP_013848668.1

110. Guanosine 3'-diphosphate 5'-triphosphate 3'-diphosphatase (GDPTPDP), EC 3.1.7.2
   Guanosine 3'-diphosphate 5'-triphosphate + H2O => GTP + Diphosphate  (cytosol)
   Genes: WP_013848668.1

111. Hydroxyethylthiazole kinase (HETZK), EC 2.7.1.50
   4-Methyl-5-(2-hydroxyethyl)-thiazole + ATP => 4-Methyl-5-(2-phosphoethyl)-thiazole + ADP + H+  (cytosol)

112. Hydroxymethylpyrimidine kinase (ATP) (HMPK1), EC 2.7.1.49
   4-Amino-5-hydroxymethyl-2-methylpyrimidine + ATP => 4-Amino-2-methyl-5-phosphomethylpyrimidine + ADP + H+  (cytosol)
   Genes: WP_013847416.1

113. Isochorismate synthase (ICHORS), EC 5.4.4.2
   Chorismate <=> Isochorismate  (cytosol)

114. Lipoyl(octanoyl) transferase (LIPOCT)
   H+ + Octanoyl-ACP (n-C8:0ACP) => Acyl carrier protein + Octanoate (protein bound)  (cytosol)
   Genes: WP_013848551.1

115. Lipoate synthase (LIPOS)
   [4Fe-4S] iron-sulfur cluster + 2 S-Adenosyl-L-methionine + H+ + NAD+ + Octanoate (protein bound) => [2Fe-2S] iron-sulfur cluster + 2 5'-Deoxyadenosine + 2 Fe2+ + Lipoate (protein bound) + 2 L-Methionine + NADH  (cytosol)
   Genes: WP_013846658.1

116. Biotin synthase (BTS5)
   [2Fe-2S] iron-sulfur cluster + S-Adenosyl-L-methionine + Dethiobiotin => [2Fe-1S] desulfurated iron-sulfur cluster + Biotin + 5'-Deoxyadenosine + H+ + L-Methionine  (cytosol)
   Genes: WP_013846721.1

117. SUF [2Fe-2S] regeneration (S2FE2SR)
   [2Fe-1S] desulfurated iron-sulfur cluster + ATP + H2O + SufBCD scaffold complex + SufSE with bound sulfur => ADP + 5 H+ + Phosphate + SufBCD with bound [2Fe-2S] cluster + SufSE sulfur acceptor complex  (cytosol)
   Genes: WP_013847949.1 and WP_013847950.1 and WP_013847952.1 and WP_013847958.1 and WP_041390868.1

118. SUF [2Fe-2S] Synthesis II (S2FE2SS2)
   ATP + FADH2 + 2 Fe2+ + H2O + SufBCD with bound [2Fe-2S] cluster + 2 SufSE with bound sulfur => ADP + FAD + 7 H+ + Phosphate + SufBCD with two bound [2Fe-2S] clusters + 2 SufSE sulfur acceptor complex  (cytosol)

119. SUF [4Fe-4S] Reduction (S4FE4SR)
   FADH2 + 2 H+ + SufBCD with two bound [2Fe-2S] clusters => FAD + SufBCD with bound [4Fe-4S] cluster  (cytosol)
   Genes: WP_013847949.1 and WP_013847950.1 and WP_013847952.1

120. SUF [4Fe-4S] Transfer (S4FE4ST)
   4 H+ + SufBCD with bound [4Fe-4S] cluster => [4Fe-4S] iron-sulfur cluster + SufBCD scaffold complex  (cytosol)
   Genes: WP_013847946.1 and WP_013847949.1 and WP_013847950.1 and WP_013847952.1

121. SUF Cysteine desulfuration (SCYSDS)
   L-Cysteine + SufSE sulfur acceptor complex => L-Alanine + SufSE with bound sulfur  (cytosol)
   Genes: WP_013847958.1 and WP_041390868.1

122. SUF [2Fe-2S] Transfer (S2FE2ST)
   4 H+ + SufBCD with bound [2Fe-2S] cluster => [2Fe-2S] iron-sulfur cluster + SufBCD scaffold complex  (cytosol)
   Genes: WP_013847946.1 and WP_013847949.1 and WP_013847950.1 and WP_013847952.1

123. 3-methyl-2-oxobutanoate hydroxymethyltransferase (MOHMT), EC 2.1.2.11
   3-Methyl-2-oxobutanoate + H2O + 5,10-Methylenetetrahydrofolate => 2-Dehydropantoate + 5,6,7,8-Tetrahydrofolate  (cytosol)
   Genes: WP_013846034.1

124. 2-dehydropantoate 2-reductase (DPR), EC 1.1.1.169
   2-Dehydropantoate + H+ + NADPH => NADP+ + (R)-Pantoate  (cytosol)
   Genes: WP_013846645.1

125. NAD diphosphatase (NADDP), EC 3.6.1.9
   H2O + NAD+ => AMP + 2 H+ + NMN  (cytosol)
   Genes: WP_013847194.1 or WP_013847999.1

126. Nicotinamide-nucleotide adenylyltransferase (NMNAT), EC 2.7.7.18
   ATP + H+ + NMN => NAD+ + Diphosphate  (cytosol)

127. NAD kinase (NADK), EC 2.7.1.23
   ATP + NAD+ => ADP + H+ + NADP+  (cytosol)
   Genes: WP_013846477.1

128. NAD synthase (nh3) (NADS1), EC 6.3.1.5
   ATP + Deamino-NAD+ + Ammonium => AMP + H+ + NAD+ + Diphosphate  (cytosol)
   Genes: WP_013848237.1

129. Nmn hydrolysis (NMNR), EC 3.1.3.5
   H2O + NMN => Phosphate + N Ribosylnicotinamide C11H15N2O5  (extracellular space)
   Genes: WP_013847850.1

130. Ribosylnicotinamide kinase (RNMK), EC 2.7.1.22
   ATP + N Ribosylnicotinamide C11H15N2O5 => ADP + H+ + NMN  (cytosol)
   Genes: WP_013849291.1

131. O-succinylbenzoate-CoA synthase (SUCBZS), EC 4.2.1.113
   2-Succinyl-6-hydroxy-2,4-cyclohexadiene-1-carboxylate => H2O + O-Succinylbenzoate  (cytosol)
   Genes: WP_081465222.1

132. O-succinylbenzoate-CoA ligase (SUCBZL), EC 6.2.1.26
   ATP + CoA + O-Succinylbenzoate => AMP + Diphosphate + O-Succinylbenzoyl-CoA  (cytosol)
   Genes: WP_013849707.1

133. Naphthoate synthase (NPHS), EC 4.1.3.36
   O-Succinylbenzoyl-CoA => CoA + 1,4-Dihydroxy-2-naphthoate  (cytosol)
   Genes: WP_013846954.1

134. Tyrosine lyase (TYRL), EC 4.1.99.19
   S-Adenosyl-L-methionine + NADPH + L-Tyrosine => P-Cresol + 5'-Deoxyadenosine + Dehydroglycine + H+ + L-Methionine + NADP+  (cytosol)
   Genes: WP_013847623.1